Malonyl-CoA biosynthesis in Paraburkholderia eburnea

Class: Lipid metabolism. Proteins placed by automatic annotation (unreviewed entries).

Sub-pathway: malonyl-CoA from acetyl-CoA
Step 1 of 1: biotin carboxylase (EC 6.3.4.14). Genes: B0G62_12360 (A0A2S4LVW5)
  N(6)-biotinyl-L-lysyl-[protein] + hydrogencarbonate + ATP = N(6)-carboxybiotinyl-L-lysyl-[protein] + ADP + phosphate + H(+) [RHEA:13501]
Step 1 of 1: acetyl-CoA carboxytransferase (EC 2.1.3.15). Genes: accA (B0G62_103314, A0A2S4MG68), accD (B0G62_102301, A0A2S4MIW0)
  N(6)-carboxybiotinyl-L-lysyl-[protein] + acetyl-CoA = N(6)-biotinyl-L-lysyl-[protein] + malonyl-CoA [RHEA:54728]

Not placed at a step:
Other members. Genes: B0G62_12457 (A0A2S4LVK8)
